Organism: Citrus clementina
Source: MapMan bin assignment (PLAZA 5.0)

Genes assigned to this bin (4):
LOC18051357, LOC18051356, LOC18045093, LOC18051355

MapMan bin: Multi-process regulation > calcium-dependent signalling > SnRK2-interacting calcium sensor activities > SRC1-clade calcium sensor
Identifier: 27.7.3.3
Parent bin: Multi-process regulation > calcium-dependent signalling > SnRK2-interacting calcium sensor activities
